L-histidine degradation into L-glutamate in Dendrosporobacter quercicolus

Class: Amino-acid degradation. Proteins placed by automatic annotation (unreviewed entries).

Sub-pathway: N-formimidoyl-L-glutamate from L-histidine
Step 2 of 3: urocanate hydratase (EC 4.2.1.49). Genes: SAMN04488502_10452 (A0A1G9SLA7)
  4-imidazolone-5-propanoate = trans-urocanate + H2O [RHEA:13101]
Step 3 of 3: imidazolonepropionase (EC 3.5.2.7). Genes: hutI (SAMN04488502_10453, A0A1G9SLX0)
  4-imidazolone-5-propanoate + H2O = N-formimidoyl-L-glutamate [RHEA:23660]
